L-valine degradation in Oceanospirillum multiglobuliferum

Class: Amino-acid degradation. Proteins placed by automatic annotation (unreviewed entries).

Member: 3-hydroxyisobutyrate dehydrogenase (EC 1.1.1.31). Genes: BTE48_09405 (A0A1T4PQG9)
  3-hydroxy-2-methylpropanoate + NAD(+) = 2-methyl-3-oxopropanoate + NADH + H(+) [RHEA:17681]
